One subsystem of AGORA2 Lactobacillus paraplantarum D2 1, a genome-scale metabolic model of Lactobacillus paraplantarum D2 1, version 2.01: 3 reactions and 3 genes.
Reactions are grouped by the subsystem they have in other AGORA2 strains.

- dCMP + H2O + H+ ⇌ dUMP + Ammonium in the cytoplasm. DCMP Deaminase (EC 3.5.4.12), encoded by LPPLD21_RS05870. Rhea 22927; KEGG R01663; MetaNetX MNXR97185.
- dUTP + H2O → dUMP + H+ + Diphosphate in the cytoplasm. DUTP Diphosphatase (EC 3.6.1.-, 3.6.1.23, 3.6.1.9), encoded by LPPLD21_RS04305. Rhea 10251; KEGG R02100; MetaNetX MNXR97822.
- phosphate + Uridine ⇌ alpha-D-Ribose 1-phosphate + uracil in the cytoplasm. Pyrimidine-Nucleoside Phosphorylase (Uracil) (EC 2.4.2.2, 2.4.2.3), encoded by LPPLD21_RS03255. Rhea 24391; KEGG R01876; MetaNetX MNXR103377.

Genes: LPPLD21_RS05870, LPPLD21_RS04305, LPPLD21_RS03255

Subsystem: Pyrimidine catabolism